Organism: Arabidopsis thaliana
Source: MapMan bin assignment (MapMan store resource 532)

Genes assigned to this bin (9):
- MS1 (RING/FYVE/PHD zinc finger superfamily protein)
- MMD1 (RING/FYVE/PHD zinc finger superfamily protein)
- AT5G12400 (PHD-finger and DNA binding domain-containing protein)
- AT1G33420 (RING/FYVE/PHD zinc finger superfamily protein)
- ATMG00550
- AT5G22760 (PHD finger family protein)
- PTM
- AT2G07714 (transcription factor-like protein)
- AT2G01810 (RING/FYVE/PHD zinc finger superfamily protein)

MapMan bin: RNA biosynthesis > transcriptional regulation > transcription factor (PHD)
Identifier: 15.5.29
Parent bin: RNA biosynthesis > transcriptional regulation
